A KEGG organism pathway
Organism: Desulforamulus ruminis (Prokaryotes > Bacteria > Clostridia > Desulforamulus)
Genes are placed on KEGG's reference pathway by orthology. The organism may not use every step.

Reaction sequence 1 (genes listed for only part of it)
(1) 2-Oxoglutarate + Enzyme N6-(lipoyl)lysine => [Dihydrolipoyllysine-residue succinyltransferase] S-succinyldihydrolipoyllysine. Reaction R00621 then R03316 or R01700. No gene is listed for this step.
(2) [Dihydrolipoyllysine-residue succinyltransferase] S-succinyldihydrolipoyllysine <=> Succinyl-CoA + Enzyme N6-(dihydrolipoyl)lysine. Reaction R02570. No gene is listed for this step.
(3) Enzyme N6-(dihydrolipoyl)lysine <=> Enzyme N6-(lipoyl)lysine. Enzyme N6-(dihydrolipoyl)lysine + NAD+ <=> Enzyme N6-(lipoyl)lysine + NADH + H+ (R07618, EC 1.8.1.4). Catalysed by dihydrolipoyl dehydrogenase: Desru_1663, Desru_2485, Desru_3401.
Alternative to steps 1-2: 2-Oxoglutarate <=> Succinyl-CoA. 2 Reduced ferredoxin + Succinyl-CoA + CO2 + 2 H+ <=> 2 Oxidized ferredoxin + 2-Oxoglutarate + CoA (R01197, EC 1.2.7.11, 1.2.7.3). Catalysed by 2-oxoglutarate/2-oxoacid ferredoxin oxidoreductase subunit alpha: Desru_2277, Desru_3047, Desru_0099; 2-oxoglutarate/2-oxoacid ferredoxin oxidoreductase subunit beta: Desru_0100, Desru_2276, Desru_3046; 2-oxoglutarate ferredoxin oxidoreductase subunit delta: Desru_0102, Desru_2278, Desru_3048; 2-oxoglutarate ferredoxin oxidoreductase subunit gamma: Desru_0101, Desru_2275, Desru_3045.
(4) Succinyl-CoA <=> Succinate. ATP + Succinate + CoA <=> ADP + Orthophosphate + Succinyl-CoA (R00405, EC 6.2.1.5). Catalysed by succinyl-CoA synthetase alpha subunit: Desru_2252, Desru_3837; succinyl-CoA synthetase beta subunit: Desru_2253, Desru_3836.
(5) Succinate <=> Fumarate. Quinone + Succinate <=> Hydroquinone + Fumarate (R02164, EC 1.3.5.1). Catalysed by succinate dehydrogenase flavoprotein subunit: Desru_2006; succinate dehydrogenase iron-sulfur subunit: Desru_2007; succinate dehydrogenase cytochrome b subunit: Desru_2005.
(6) Fumarate <=> (S)-Malate. (S)-Malate <=> Fumarate + H2O (R01082, EC 4.2.1.2). Catalysed by fumarate hydratase subunit alpha: Desru_2002; fumarate hydratase subunit beta: Desru_2003.
(7) (S)-Malate <=> Oxaloacetate. (S)-Malate + NAD+ <=> Oxaloacetate + NADH + H+ (R00342, EC 1.1.1.37). Catalysed by malate dehydrogenase: Desru_2008.

Further reactions
Isocitrate <=> 2-Oxoglutarate. Isocitrate + NAD+ <=> 2-Oxoglutarate + CO2 + NADH + H+ (R00709, EC 1.1.1.41). Catalysed by isocitrate dehydrogenase (NAD+): Desru_1310.
Pyruvate <=> Acetyl-CoA. 2 Reduced ferredoxin + Acetyl-CoA + CO2 + 2 H+ <=> 2 Oxidized ferredoxin + Pyruvate + CoA (R01196, EC 1.2.7.11). Catalysed by 2-oxoglutarate/2-oxoacid ferredoxin oxidoreductase subunit alpha: Desru_2277, Desru_3047, Desru_0099; 2-oxoglutarate/2-oxoacid ferredoxin oxidoreductase subunit beta: Desru_0100, Desru_2276, Desru_3046.
Oxaloacetate => Phosphoenolpyruvate. ATP + Oxaloacetate <=> ADP + Phosphoenolpyruvate + CO2 (R00341, EC 4.1.1.49). Catalysed by phosphoenolpyruvate carboxykinase (ATP): Desru_2004.

The pathway described above: Citrate cycle (TCA cycle) - Desulforamulus ruminis
KEGG pathway dru00020
Class: Metabolism > Carbohydrate metabolism

Modules complete in this genome
Citrate cycle, second carbon oxidation, 2-oxoglutarate => oxaloacetate (M00011)
Gluconeogenesis, oxaloacetate => fructose-6P (M00003)
